Regulon: GRMZM2G378580 targets
Species: Zea mays
Database: PlantRegMap
Family: ARF
Method: promoter motif matches that lie in conserved elements or pass the FunTFBS conservation filter

Targets with a functional binding site (FunTFBS) (6):
GRMZM5G824062, GRMZM2G388099, GRMZM2G440882, GRMZM2G064933, GRMZM2G174803, GRMZM2G396957

Targets with a motif in a conserved element (16):
GRMZM2G019353, GRMZM2G023110, GRMZM2G028325, GRMZM2G051491, GRMZM2G062348, GRMZM2G067734, GRMZM2G076468, GRMZM2G082184, GRMZM2G102349, GRMZM2G117193, GRMZM2G149647, GRMZM2G171110, GRMZM2G330302, GRMZM2G338037, GRMZM2G346342, GRMZM5G815353
